Protoheme biosynthesis in Pseudomonas knackmussii B13

Class: Porphyrin-containing compound metabolism. Proteins placed by automatic annotation (unreviewed entries).

Sub-pathway: protoheme from protoporphyrin-IX
Step 1 of 1: protoporphyrin ferrochelatase (EC 4.98.1.1); coproporphyrin ferrochelatase (EC 4.99.1.9). Genes: hemh1 (PKB_0871, A0A024HCK1), hemh3 (PKB_2253, A0A024HEZ9)
  heme b + 2 H(+) = protoporphyrin IX + Fe(2+) [RHEA:22584]
  Fe-coproporphyrin III + 2 H(+) = coproporphyrin III + Fe(2+) [RHEA:49572]

Not placed at a step:
Other members. Genes: PKB_0308 (A0A024HA34)
